Organism: Rattus norvegicus (translated from human by orthology)

Regulation collected from pathway and interaction resources:
Hmga2 activates [this gene product] [HPRD, Lit-BM-17, Wang; PMID 11390395]
Signalling regulators without a cited paper, each activates [this gene product]: A0A8I6AM23, Il6, Il6st, Lmo4 [Wang]
Signalling regulators without a cited paper, each inhibits [this gene product]: Max, Myc [Wang]
Tp53 (Cellular tumor antigen p53) represses transcription of [this gene product] [ExTRI, RegNetwork, TRED, TRRUST, DoRothEA confidence A; PMID 11877452, 24584189]
Binding partners, no direction known: A0A0G2JSI8 [CancerCellMap, Cui2007, HPRD, NetPath, SPIKE, Wang; PMID 11071847]; Atf7ip [HPRD, SPIKE; PMID 15231748]; Ep300 [HPRD, Wang; PMID 14691252]; Esr1 [DIP, HPRD; PMID 11117529]; Esr2 [DIP, HPRD; PMID 11117529]; F1LN30 [HINT, Lit-BM-17; PMID 16524884, 19217413]; F1M4Q6 [HPRD, Lit-BM-17, SPIKE; PMID 14715251, 16251211]; Gfi1 [HPRD, Lit-BM-17, SPIKE; PMID 11060035, 16713569]; Glul [SPIKE; PMID 20936779]; Hdac1 [HPRD, SPIKE; PMID 14691252, 16189514]; Mbd1 [Lit-BM-17, SPIKE; PMID 17066076]; Pgr [DIP, HPRD; PMID 11117529]; Rela [BioGRID, HINT, HPRD, InnateDB, Lit-BM-17, NetPath, SPIKE, Wang; PMID 22649547, 15140884, 20547752, 16189514]; Satb1 [HINT, Lit-BM-17; PMID 18408014, 20351170]; Skil [HPRD, SPIKE; PMID 15231748]; Srebf2 [SPIKE; PMID 20936779]; Sumo2 [HINT, Lit-BM-17; PMID 16524884, 19217413]; Trim27 [HINT, Lit-BM-17; PMID 15907835, 31747314]; Ube2i [Lit-BM-17, SPIKE; PMID 20936779, 21988832]

Target: Pias3
Identifier: O70260
Protein name: E3 SUMO-protein ligase PIAS3